Organism: Amborella trichopoda
Source: AmborellaCyc enzyme list, placed on PMN pathways by enzyme name (computationally predicted pathway/genome database)

Reactions in order:
1. GTP + H2O => H+ + formate + 7,8-dihydroneopterin 3'-triphosphate (EC 3.5.4.16)
   enzyme: GTP cyclohydrolase I, encoded by V1.0_SCAFFOLD00013.248
2. 7,8-dihydroneopterin 3'-triphosphate + H2O => H+ + 7,8-dihydroneopterin 3'-phosphate + diphosphate (EC 3.6.1.67)
   enzyme: dihydroneopterin triphosphate diphosphatase, encoded by V1.0_SCAFFOLD00087.18, V1.0_SCAFFOLD00087.19
3. 7,8-dihydroneopterin 3'-phosphate + H2O => D-erythro-7,8-dihydroneopterin + phosphate (EC 3.6.1)
   no enzyme is linked to this step in the database
4. D-erythro-7,8-dihydroneopterin => glycolaldehyde + 6-(hydroxymethyl)-7,8-dihydropterin (EC 4.1.2.25)
   enzyme: dihydroneopterin aldolase, encoded by V1.0_SCAFFOLD00058.229, V1.0_SCAFFOLD00058.228
5. 6-(hydroxymethyl)-7,8-dihydropterin + ATP => H+ + (7,8-dihydropterin-6-yl)methyl diphosphate + AMP (EC 2.7.6.3)
   enzyme: 2-amino-4-hydroxy-6-hydroxymethyldihydropteridine diphosphokinase, encoded by V1.0_SCAFFOLD00047.166

Genes (6): V1.0_SCAFFOLD00013.248, V1.0_SCAFFOLD00087.18, V1.0_SCAFFOLD00087.19, V1.0_SCAFFOLD00058.229, V1.0_SCAFFOLD00058.228, V1.0_SCAFFOLD00047.166

The pathway described above is: 6-hydroxymethyl-dihydropterin diphosphate biosynthesis I

Identifier: PWY-6147
Pathway class: 6-Hydroxymethyl-Dihydropterin Diphosphate Biosynthesis
Evidence in the reference record: experimental

Summary (from the reference record of this pathway):
6-hydroxymethyl-dihydropterin diphosphate is the pterin precursor for the biosynthesis of several important cofactors, including tetrahydrofolate, methanopterin and sarcinapterin. This pterin is synthesized from GTP in a pathway that starts with GTP cyclohydrolase I, which converts GTP into 7,8-dihydroneopterin triphosphate. The triphosphate motif is removed by process that is still not completely understood, and the resulting 7,8-dihydro-D-neopterin is converted to 6-hydroxymethyl-7,8-dihydropterin by dihydroneopterin aldolase (FolB). In plants the pterin moiety is formed from GTP in the cytosol.
